EMBL GEMs Helicobacter typhlonius: Nitrogen metabolism
Organism: Helicobacter typhlonius
5 reactions and 3 genes.
The model file names no subsystems; reactions are grouped by the subsystem or pathway that their identifiers have in BiGG, VMH, KEGG or MetaCyc, so a group may be only a fragment of its pathway.

reaction | equation | compartment | EC | gene rule | PMID
AGMDA: Agmatine deaminase | Agmatine + H2O => H+ + Ammonium + N-Carbamoylputrescine | cytosol | 3.5.3.12 | BN2458_RS04630 | -
CBPAH: N-carbamoylputrescine amidohydrolase | 2 H+ + 2 H2O + N-Carbamoylputrescine => Bicarbonate + Ammonium + Putrescine | cytosol | - | WP_034328056.1 | -
NTRIR3pp: Nitrite Reductase (Ubiquinole-8, periplasm) | 3 Ubiquinol-8 [cytosol] + 2 H+ [periplasm] + Nitrite [periplasm] => 3 Ubiquinone-8 [cytosol] + 2 H2O [periplasm] + Ammonium [periplasm] | several | - | - | -
NTRIR4pp: Nitrite Reductase (Menaquinole-8, periplasm) | 3 Menaquinol 8 [cytosol] + 2 H+ [periplasm] + Nitrite [periplasm] => 3 Menaquinone 8 [cytosol] + 2 H2O [periplasm] + Ammonium [periplasm] | several | - | - | -
NTRIRfcpp: Nitrite reductase (cytochrome) periplasmic | 8 H+ + Nitrite + 6 Periplasmic cytochromes c type - reduced => 2 H2O + Ammonium + 6 Periplasmic cytochromes c type oxidized | periplasm | - | BN2458_RS03490 | -